Polyamine metabolism > putrescine biosynthesis > plastidial/nuclear pathway > agmatine iminohydrolase
Trochodendron aralioides, MapMan bin assignment (PLAZA 5.0)

Identifier: 8.1.1.2
Parent bin: Polyamine metabolism > putrescine biosynthesis > plastidial/nuclear pathway

Genes assigned to this bin (1):
- TAR374G0590
